One subsystem of AGORA2 Gordonia terrae NBRC 100016, a genome-scale metabolic model of Gordonia terrae NBRC 100016, version 2.01: 3 reactions and 4 genes.
Reactions are grouped by the subsystem they have in other AGORA2 strains.

reaction | equation | compartment | EC | gene rule | PMID
Se-Adenosylselenohomocysteine Hydrolase | H2O + Se-Adenosylselenohomocysteine → Adenosine + Selenohomocysteine | cytoplasm | 3.3.1.1 | g.241256.CDS.3347 | -
Selanocystathionine Beta-Synthase | Selenohomocysteine + L-serine → H2O + Selenocystathionine | cytoplasm | 4.2.1.22 | g.241256.CDS.785 or g.241256.CDS.502 | -
Selenophosphate Synthase | ATP + H2O + Selenide → AMP + phosphate + Selenophosphate | cytoplasm | 2.7.9.3 | g.241256.CDS.4445 | -

Genes: g.241256.CDS.3347, g.241256.CDS.785, g.241256.CDS.502, g.241256.CDS.4445

Subsystem: Selenoamino acid metabolism